A KEGG organism pathway
Organism: Serinicoccus hydrothermalis (Prokaryotes > Bacteria > Actinomycetota > Serinicoccus)
Projected from a reference pathway through KEGG orthologs, so not all of it need apply to this organism.

Reactions:
* Maleic acid <=> Fumarate (R01087, EC 5.2.1.1). Catalysed by maleate isomerase: SGUI_0401.
* Nicotinate D-ribonucleotide <=> Deamino-NAD+. ATP + Nicotinate D-ribonucleotide <=> Diphosphate + Deamino-NAD+ (R03005, EC 2.7.7.18). Catalysed by nicotinate-nucleotide adenylyltransferase: SGUI_0043.
* Deamino-NAD+ => NAD+. ATP + Deamino-NAD+ + L-Glutamine + H2O <=> AMP + Diphosphate + NAD+ + L-Glutamate (R00257, EC 6.3.5.1). Catalysed by NAD+ synthase (glutamine-hydrolysing): SGUI_0532.
* Succinate semialdehyde => Succinate. Succinate semialdehyde + NAD+ + H2O <=> Succinate + NADH + H+ (R00713, EC 1.2.1.16). Catalysed by succinate-semialdehyde dehydrogenase / glutarate-semialdehyde dehydrogenase: SGUI_0408.
* Succinate semialdehyde => Succinate. Succinate semialdehyde + NADP+ + H2O <=> Succinate + NADPH + H+ (R00714, EC 1.2.1.16, 1.2.1.79). Catalysed by succinate-semialdehyde dehydrogenase / glutarate-semialdehyde dehydrogenase: SGUI_0408.
* Nicotinate D-ribonucleotide <=> Nicotinate. Nicotinate D-ribonucleotide + Diphosphate + ADP + Orthophosphate <=> Nicotinate + 5-Phospho-alpha-D-ribose 1-diphosphate + ATP + H2O + H+ (R01724, EC 6.3.4.21). Catalysed by nicotinate phosphoribosyltransferase: SGUI_3226.
* Nicotinate D-ribonucleotide => Nicotinate D-ribonucleoside. Nicotinate D-ribonucleotide + H2O <=> Nicotinate D-ribonucleoside + Orthophosphate (R03346, EC 3.1.3.5). Catalysed by 5'-nucleotidase: SGUI_1724; 5'-nucleotidase: SGUI_0527.
* Nicotinate D-ribonucleoside <=> Nicotinate. Nicotinate D-ribonucleoside + Orthophosphate <=> Nicotinate + alpha-D-Ribose 1-phosphate + H+ (R02295, EC 2.4.2.1). Catalysed by purine-nucleoside phosphorylase: SGUI_3114; purine-nucleoside phosphorylase: SGUI_1622.
* Deamino-NAD+ => Nicotinate D-ribonucleotide. Deamino-NAD+ + H2O <=> AMP + Nicotinate D-ribonucleotide (R03004, EC 3.6.1.22). Catalysed by NAD+ diphosphatase: SGUI_3023.
* Nicotinamide => Nicotinate. Nicotinamide + H2O <=> Nicotinate + Ammonia (R01268, EC 3.5.1.19). Catalysed by nicotinamidase/pyrazinamidase: SGUI_3225.
* NAD+ => Nicotinamide D-ribonucleotide. NAD+ + H2O <=> AMP + Nicotinamide D-ribonucleotide (R00103, EC 3.6.1.22). Catalysed by NAD+ diphosphatase: SGUI_3023.
* Nicotinamide D-ribonucleotide <=> NAD+. ATP + Nicotinamide D-ribonucleotide <=> Diphosphate + NAD+ (R00137, EC 2.7.7.18). Catalysed by nicotinate-nucleotide adenylyltransferase: SGUI_0043.
* NAD+ => NADP+. ATP + NAD+ <=> ADP + NADP+ (R00104, EC 2.7.1.23). Catalysed by NAD+ kinase: SGUI_0164.
* NAD+ <=> NADP+. NADPH + NAD+ + H+ <=> NADP+ + NADH + H+ (R13176, EC 7.1.1.1). Catalysed by proton-translocating NAD(P)+ transhydrogenase subunit alpha: SGUI_2476; proton-translocating NAD(P)+ transhydrogenase subunit beta: SGUI_2477.
* Nicotinamide D-ribonucleotide => Nicotinate D-ribonucleotide. Nicotinamide D-ribonucleotide + H2O <=> Nicotinate D-ribonucleotide + Ammonia (R02322, EC 3.5.1.42). Catalysed by nicotinamide-nucleotide amidase: SGUI_3137.
* Nicotinamide D-ribonucleotide => Nicotinamide-beta-riboside. Nicotinamide D-ribonucleotide + H2O <=> Nicotinamide-beta-riboside + Orthophosphate (R02323, EC 3.1.3.5). Catalysed by 5'-nucleotidase: SGUI_1724; 5'-nucleotidase: SGUI_0527.
* Nicotinamide-beta-riboside <=> Nicotinamide. Nicotinamide-beta-riboside + Orthophosphate <=> Nicotinamide + alpha-D-Ribose 1-phosphate (R02294, EC 2.4.2.1). Catalysed by purine-nucleoside phosphorylase: SGUI_3114; purine-nucleoside phosphorylase: SGUI_1622.

The pathway described above: Nicotinate and nicotinamide metabolism - Serinicoccus hydrothermalis
KEGG pathway serj00760
Class: Metabolism > Metabolism of cofactors and vitamins
